Organism: Physcomitrium patens
Source: MapMan bin assignment (MapMan store resource 542)

Activation factor (4):
pp3c21_21010v3.1, pp3c19_9970v3.1, pp3c22_18860v3.1, pp3c19_21960v3.1

MapMan bin: Multi-process regulation > circadian clock system > morning element regulation
Identifier: 27.1.5
Parent bin: Multi-process regulation > circadian clock system
Child terms with annotated genes: Multi-process regulation > circadian clock system > morning element regulation > activation factor (LWD) (4)
